Glycine, serine and threonine metabolism - Polaromonas naphthalenivorans
KEGG pathway pna00260
Organism: Polaromonas naphthalenivorans (Prokaryotes > Bacteria > Betaproteobacteria > Polaromonas)
Genes are placed on KEGG's reference pathway by orthology. The organism may not use every step.
Class: Metabolism > Amino acid metabolism

Serine is derived from 3-phospho-D-glycerate, an intermediate of glycolysis, and glycine is derived from serine. Threonine is an essential amino acid, which animals cannot synthesize. In bacteria and plants, threonine is derived from aspartate.

## Threonine biosynthesis, aspartate => homoserine => threonine (module M00018, complete in this genome)
1. L-Aspartate => 4-Phospho-L-aspartate. ATP + L-Aspartate <=> ADP + 4-Phospho-L-aspartate (R00480, EC 2.7.2.4). Catalysed by aspartate kinase: Pnap_2889.
2. 4-Phospho-L-aspartate => L-Aspartate 4-semialdehyde. L-Aspartate 4-semialdehyde + Orthophosphate + NADP+ <=> 4-Phospho-L-aspartate + NADPH + H+ (R02291, EC 1.2.1.11). Catalysed by aspartate-semialdehyde dehydrogenase: Pnap_3042.
3. L-Aspartate 4-semialdehyde <=> L-Homoserine. L-Homoserine + NAD+ <=> L-Aspartate 4-semialdehyde + NADH + H+ (R01773, EC 1.1.1.3). Catalysed by homoserine dehydrogenase: Pnap_2231. Alternatively: L-Homoserine + NADP+ <=> L-Aspartate 4-semialdehyde + NADPH + H+ (R01775, EC 1.1.1.3). Catalysed by homoserine dehydrogenase: Pnap_2231.
4. L-Homoserine => O-Phospho-L-homoserine. ATP + L-Homoserine <=> ADP + O-Phospho-L-homoserine (R01771, EC 2.7.1.39). Catalysed by homoserine kinase type II: Pnap_1476.
5. O-Phospho-L-homoserine => L-Threonine. O-Phospho-L-homoserine + H2O <=> L-Threonine + Orthophosphate (R01466, EC 4.2.3.1). Catalysed by threonine synthase: Pnap_2230.

## Serine biosynthesis, glycerate-3P => serine (module M00020, complete in this genome)
1. 3-Phospho-D-glycerate <=> 3-Phosphonooxypyruvate. 3-Phospho-D-glycerate + NAD+ <=> 3-Phosphonooxypyruvate + NADH + H+ (R01513, EC 1.1.1.95). Catalysed by D-3-phosphoglycerate dehydrogenase / 2-oxoglutarate reductase: Pnap_1854, Pnap_1916.
2. 3-Phosphonooxypyruvate <=> O-Phospho-L-serine. O-Phospho-L-serine + 2-Oxoglutarate <=> 3-Phosphonooxypyruvate + L-Glutamate (R04173, EC 2.6.1.52). Catalysed by phosphoserine aminotransferase: Pnap_2792.
3. O-Phospho-L-serine => L-Serine. O-Phospho-L-serine + H2O <=> L-Serine + Orthophosphate (R00582, EC 3.1.3.3). Catalysed by phosphoserine phosphatase: Pnap_2554.

## Glycine cleavage system (module M00621, complete in this genome)
1. Glycine + Lipoylprotein <=> [Protein]-S8-aminomethyldihydrolipoyllysine + CO2 (R03425, EC 1.4.4.2). Catalysed by glycine cleavage system P protein (glycine dehydrogenase): Pnap_2685.
2. [Protein]-S8-aminomethyldihydrolipoyllysine + Tetrahydrofolate <=> Dihydrolipoylprotein + 5,10-Methylenetetrahydrofolate + Ammonia (R04125, EC 2.1.2.10). Catalysed by glycine cleavage system T protein (aminomethyltransferase): Pnap_2683.
3. Dihydrolipoylprotein => Lipoylprotein. Dihydrolipoylprotein + NAD+ <=> Lipoylprotein + NADH + H+ (R03815, EC 1.8.1.4). Catalysed by dihydrolipoyl dehydrogenase: Pnap_1784, Pnap_1858.
4. From the substrate of step 2: Glycine + Tetrahydrofolate => Ammonia + 5,10-Methylenetetrahydrofolate. Glycine + Tetrahydrofolate + NAD+ <=> 5,10-Methylenetetrahydrofolate + Ammonia + CO2 + NADH + H+ (R01221, EC 1.4.1.27). Catalysed by glycine cleavage system P protein (glycine dehydrogenase): Pnap_2685; dihydrolipoyl dehydrogenase: Pnap_1784, Pnap_1858; glycine cleavage system T protein (aminomethyltransferase): Pnap_2683; glycine cleavage system H protein: Pnap_2684.

## Further reactions
* Glycine <=> L-Serine. 5,10-Methylenetetrahydrofolate + Glycine + H2O <=> Tetrahydrofolate + L-Serine (R00945, EC 2.1.2.1). Catalysed by glycine hydroxymethyltransferase: Pnap_2907.
* L-Serine => Pyruvate. L-Serine <=> Pyruvate + Ammonia (R00220, EC 4.3.1.19). Catalysed by threonine dehydratase: Pnap_0111, Pnap_0644, Pnap_3336.
* L-Threonine <=> Glycine. L-Threonine <=> Glycine + Acetaldehyde (R00751, EC 4.1.2.48). Catalysed by threonine aldolase: Pnap_3651.
* Glycine <=> L-Allothreonine. L-Allothreonine <=> Glycine + Acetaldehyde (R06171, EC 4.1.2.48). Catalysed by threonine aldolase: Pnap_3651.
* L-Threonine => 2-Oxobutanoate. L-Threonine <=> 2-Oxobutanoate + Ammonia (R00996, EC 4.3.1.19). Catalysed by threonine dehydratase: Pnap_0111, Pnap_0644, Pnap_3336.
* D-Serine <=> Pyruvate. D-Serine <=> Pyruvate + Ammonia (R00221, EC 4.3.1.18). Catalysed by D-serine dehydratase: Pnap_4614.
* L-Serine => Phosphatidylserine. CDP-diacylglycerol + L-Serine <=> CMP + Phosphatidylserine (R01800, EC 2.7.8.8). Catalysed by CDP-diacylglycerol---serine O-phosphatidyltransferase: Pnap_0753, Pnap_1720.
* L-Serine => L-Tryptophan. L-Serine + Indoleglycerol phosphate <=> L-Tryptophan + D-Glyceraldehyde 3-phosphate + H2O (R02722, EC 4.2.1.20). Catalysed by tryptophan synthase alpha chain: Pnap_3047; tryptophan synthase beta chain: Pnap_3046.
* D-Glycerate <=> Hydroxypyruvate. D-Glycerate + NAD+ <=> Hydroxypyruvate + NADH + H+ (R01388, EC 1.1.1.81). Catalysed by glyoxylate/hydroxypyruvate/2-ketogluconate reductase: Pnap_1622; glyoxylate/hydroxypyruvate reductase: Pnap_0476.
* D-Glycerate <=> Hydroxypyruvate. D-Glycerate + NADP+ <=> Hydroxypyruvate + NADPH + H+ (R01392, EC 1.1.1.79, 1.1.1.81). Catalysed by glyoxylate/hydroxypyruvate/2-ketogluconate reductase: Pnap_1622; glyoxylate/hydroxypyruvate reductase: Pnap_0476.
* D-Glycerate => 2-Phospho-D-glycerate. D-Glycerate + ATP <=> 2-Phospho-D-glycerate + ADP (R08572, EC 2.7.1.165). Catalysed by glycerate 2-kinase: Pnap_1018.
* 2-Phospho-D-glycerate <=> 3-Phospho-D-glycerate (R01518, EC 5.4.2.11). Catalysed by 2,3-bisphosphoglycerate-dependent phosphoglycerate mutase: Pnap_0927; 2,3-bisphosphoglycerate-dependent phosphoglycerate mutase: Pnap_0514.

## Modules complete in this genome
* Serine biosynthesis, glycerate-3P => serine (M00020)
* Threonine biosynthesis, aspartate => homoserine => threonine (M00018)
* Glycine cleavage system (M00621)
